AGORA2 Acidaminococcus fermentans DSM 20731: Cholesterol metabolism
Organism: Acidaminococcus fermentans DSM 20731
4 reactions and 3 genes.

- Dimethylallyl diphosphate + Isopentenyl diphosphate → Geranyl diphosphate + Diphosphate in the cytosol. Dimethylallyltranstransferase (EC 2.5.1.1), encoded by unknown genes and g.2555.peg.1018 and unknown gene.
- Geranyl diphosphate + Isopentenyl diphosphate → Farnesyl diphosphate + Diphosphate in the cytosol. Geranyltranstransferase (EC 2.5.1.10), encoded by unknown genes and g.2555.peg.1018) or g.2555.peg.1018.
- Farnesyl diphosphate + Isopentenyl diphosphate → 2-trans,6-trans,10-trans-geranylgeranyl diphosphate(3-) + Diphosphate in the cytosol. Farnesyltranstransferase (EC 2.5.1.29), encoded by g.2555.peg.573.
- Farnesyl diphosphate + Isopentenyl diphosphate → Diphosphate + trans,trans,cis-Geranylgeranyl diphosphate in the cytosol. Farnesyltranstransferase (Trans, Trans, Cis-Geranylgeranyl Diphosphate-Generating) (EC 2.5.1.-), encoded by g.2555.peg.581.